7-cyano-7-deazaguanine biosynthesis in Campylobacter aviculae

Class: Purine metabolism. Proteins placed by automatic annotation (unreviewed entries).

Member: 6-carboxytetrahydropterin synthase (EC 4.1.2.50). Genes: CQA76_05245 (A0A4U7BML2)
  7,8-dihydroneopterin 3'-triphosphate + H2O = 6-carboxy-5,6,7,8-tetrahydropterin + triphosphate + acetaldehyde + 2 H(+) [RHEA:27966]
Member: 7-carboxy-7-deazaguanine synthase (EC 4.3.99.3). Genes: queE (CQA76_05240, A0A4U7BNQ7)
  6-carboxy-5,6,7,8-tetrahydropterin + H(+) = 7-carboxy-7-carbaguanine + NH4(+) [RHEA:27974]
Member: 7-cyano-7-deazaguanine synthase (EC 6.3.4.20). Genes: queC (CQA76_06925, A0A4U7BKK2)
  7-carboxy-7-carbaguanine + NH4(+) + 2 ATP = 7-cyano-7-carbaguanine + 2 AMP + 2 diphosphate + 2 H(+) [RHEA:27982]
